A KEGG organism pathway
Organism: Apodemus sylvaticus (European woodmouse) (Eukaryotes > Animals > Mammals > Rodents)
Genes are placed on KEGG's reference pathway by orthology. The organism may not use every step.

Reaction sequence 1:
1. Pyruvate + Thiamin diphosphate => 2-(alpha-Hydroxyethyl)thiamine diphosphate. Pyruvate + Thiamin diphosphate <=> 2-(alpha-Hydroxyethyl)thiamine diphosphate + CO2 (R00014, EC 1.2.4.1). Catalysed by pyruvate dehydrogenase E1 component subunit alpha: Pdha1 (127674921), Pdha2 (127682069), 127688666; pyruvate dehydrogenase E1 component subunit beta: Pdhb (127690665).
2. 2-(alpha-Hydroxyethyl)thiamine diphosphate + Enzyme N6-(lipoyl)lysine <=> [Dihydrolipoyllysine-residue acetyltransferase] S-acetyldihydrolipoyllysine + Thiamin diphosphate (R03270, EC 1.2.4.1). Catalysed by pyruvate dehydrogenase E1 component subunit alpha: Pdha1, Pdha2, 127688666; pyruvate dehydrogenase E1 component subunit beta: Pdhb.
3. [Dihydrolipoyllysine-residue acetyltransferase] S-acetyldihydrolipoyllysine => Acetyl-CoA + Enzyme N6-(dihydrolipoyl)lysine. Acetyl-CoA + Enzyme N6-(dihydrolipoyl)lysine <=> CoA + [Dihydrolipoyllysine-residue acetyltransferase] S-acetyldihydrolipoyllysine (R02569, EC 2.3.1.12). Catalysed by pyruvate dehydrogenase E2 component (dihydrolipoyllysine-residue acetyltransferase): Dlat (127689094).
Alternative to steps 1-3: Pyruvate => Acetyl-CoA. Pyruvate + CoA + NAD+ <=> Acetyl-CoA + CO2 + NADH + H+ (R00209, EC 1.2.1.104). Catalysed by pyruvate dehydrogenase E1 component subunit alpha: Pdha1, Pdha2, 127688666; pyruvate dehydrogenase E1 component subunit beta: Pdhb; dihydrolipoyl dehydrogenase: Dld (127687406); pyruvate dehydrogenase E2 component (dihydrolipoyllysine-residue acetyltransferase): Dlat.
4. Enzyme N6-(dihydrolipoyl)lysine <=> Enzyme N6-(lipoyl)lysine. Enzyme N6-(dihydrolipoyl)lysine + NAD+ <=> Enzyme N6-(lipoyl)lysine + NADH + H+ (R07618, EC 1.8.1.4). Catalysed by dihydrolipoyl dehydrogenase: Dld.

Reaction sequence 2:
1. Glycine + Lipoylprotein <=> [Protein]-S8-aminomethyldihydrolipoyllysine + CO2 (R03425, EC 1.4.4.2). Catalysed by glycine cleavage system P protein (glycine dehydrogenase): Gldc (127688558).
2. [Protein]-S8-aminomethyldihydrolipoyllysine + Tetrahydrofolate <=> Dihydrolipoylprotein + 5,10-Methylenetetrahydrofolate + Ammonia (R04125, EC 2.1.2.10). Catalysed by glycine cleavage system T protein (aminomethyltransferase): Amt (127688544).
3. Dihydrolipoylprotein <=> Lipoylprotein. Dihydrolipoylprotein + NAD+ <=> Lipoylprotein + NADH + H+ (R03815, EC 1.8.1.4). Catalysed by dihydrolipoyl dehydrogenase: Dld.
4. From the substrate of step 2: Glycine + Tetrahydrofolate => Ammonia + 5,10-Methylenetetrahydrofolate. Glycine + Tetrahydrofolate + NAD+ <=> 5,10-Methylenetetrahydrofolate + Ammonia + CO2 + NADH + H+ (R01221, EC 1.4.1.27). Catalysed by glycine cleavage system P protein (glycine dehydrogenase): Gldc; dihydrolipoyl dehydrogenase: Dld; glycine cleavage system T protein (aminomethyltransferase): Amt; glycine cleavage system H protein: Gcsh (127671945).

Reaction sequence 3:
1. Octanoyl-[acp] => [Glycine cleavage system H]-N6-octanoyl-L-lysine. Octanoyl-[acp] + Glycine cleavage system H <=> [Glycine cleavage system H]-N6-octanoyl-L-lysine + Acyl-carrier protein (R12428, EC 2.3.1.181). Catalysed by lipoyl(octanoyl) transferase 2: Lipt2 (127681312).
2. [Glycine cleavage system H]-N6-octanoyl-L-lysine => Dihydrolipoylprotein. [Glycine cleavage system H]-N6-octanoyl-L-lysine + [Fe-S] cluster scaffold protein carrying a [4Fe-4S]2+ cluster + 2 S-Adenosyl-L-methionine + 2 Reduced [2Fe-2S] ferredoxin + 8 H+ <=> Dihydrolipoylprotein + [Fe-S] cluster scaffold protein + 2 Hydrogen sulfide + 4 Fe2+ + 2 L-Methionine + 2 5'-Deoxyadenosine + 2 Oxidized [2Fe-2S] ferredoxin (R12424, EC 2.8.1.8). Catalysed by lipoyl synthase: Lias (127696093).
3. Dihydrolipoylprotein => Enzyme N6-(dihydrolipoyl)lysine. Dihydrolipoylprotein + Lipoyl-carrier protein E2 <=> Glycine cleavage system H + Enzyme N6-(dihydrolipoyl)lysine (R12432, EC 2.3.1.204). Catalysed by lipoyltransferase 1: Lipt1 (127692917).

Reaction sequence 4:
1. Octanoyl-[acp] => [Lipoyl-carrier protein E2]-N6-octanoyl-L-lysine. Octanoyl-[acp] + Lipoyl-carrier protein E2 <=> [Lipoyl-carrier protein E2]-N6-octanoyl-L-lysine + Acyl-carrier protein (R12427, EC 2.3.1.181). Catalysed by lipoyltransferase 1: Lipt1.
2. [Lipoyl-carrier protein E2]-N6-octanoyl-L-lysine => Enzyme N6-(dihydrolipoyl)lysine. [Lipoyl-carrier protein E2]-N6-octanoyl-L-lysine + [Fe-S] cluster scaffold protein carrying a [4Fe-4S]2+ cluster + 2 S-Adenosyl-L-methionine + 2 Reduced [2Fe-2S] ferredoxin + 8 H+ <=> Enzyme N6-(dihydrolipoyl)lysine + [Fe-S] cluster scaffold protein + 2 Hydrogen sulfide + 4 Fe2+ + 2 L-Methionine + 2 5'-Deoxyadenosine + 2 Oxidized [2Fe-2S] ferredoxin (R12423, EC 2.8.1.8). Catalysed by lipoyl synthase: Lias.
3. From the substrate of step 1: Octanoyl-[acp] => [Glycine cleavage system H]-N6-octanoyl-L-lysine. Reaction R12428 (Lipt2), as in step 1 of reaction sequence 3.
4. [Glycine cleavage system H]-N6-octanoyl-L-lysine => Dihydrolipoylprotein. Reaction R12424 (Lias), as in step 2 of reaction sequence 3.

Further reactions:
Links Enzyme N6-(dihydrolipoyl)lysine + 2-Methylpropanoyl-CoA and [Dihydrolipoyllysine-residue (2-methylpropanoyl)transferase] S-(2-methylpropanoyl)dihydrolipoyllysine. 2-Methylpropanoyl-CoA + Enzyme N6-(dihydrolipoyl)lysine <=> CoA + [Dihydrolipoyllysine-residue (2-methylpropanoyl)transferase] S-(2-methylpropanoyl)dihydrolipoyllysine (R02662, EC 2.3.1.168). Catalysed by 2-oxoisovalerate dehydrogenase E2 component (dihydrolipoyl transacylase): Dbt (127682762).
Links Enzyme N6-(dihydrolipoyl)lysine + (S)-2-Methylbutanoyl-CoA and [Dihydrolipoyllysine-residue (2-methylpropanoyl)transferase] S-(2-methylbutanoyl)dihydrolipoyllysine. (S)-2-Methylbutanoyl-CoA + Enzyme N6-(dihydrolipoyl)lysine <=> CoA + [Dihydrolipoyllysine-residue (2-methylpropanoyl)transferase] S-(2-methylbutanoyl)dihydrolipoyllysine (R03174, EC 2.3.1.168). Catalysed by 2-oxoisovalerate dehydrogenase E2 component (dihydrolipoyl transacylase): Dbt.
Links Enzyme N6-(dihydrolipoyl)lysine + 3-Methylbutanoyl-CoA and [Dihydrolipoyllysine-residue (2-methylpropanoyl)transferase] S-(3-methylbutanoyl)dihydrolipoyllysine. 3-Methylbutanoyl-CoA + Enzyme N6-(dihydrolipoyl)lysine <=> CoA + [Dihydrolipoyllysine-residue (2-methylpropanoyl)transferase] S-(3-methylbutanoyl)dihydrolipoyllysine (R04097, EC 2.3.1.168). Catalysed by 2-oxoisovalerate dehydrogenase E2 component (dihydrolipoyl transacylase): Dbt.
2-Oxoglutarate + Thiamin diphosphate => 3-Carboxy-1-hydroxypropyl-ThPP. 2-Oxoglutarate + Thiamin diphosphate <=> 3-Carboxy-1-hydroxypropyl-ThPP + CO2 (R00621, EC 1.2.4.2). Catalysed by 2-oxoglutarate dehydrogenase E1 component: Ogdhl (127691047), Ogdh (127696687).
3-Carboxy-1-hydroxypropyl-ThPP + Enzyme N6-(lipoyl)lysine <=> [Dihydrolipoyllysine-residue succinyltransferase] S-succinyldihydrolipoyllysine + Thiamin diphosphate (R03316, EC 1.2.4.2). Catalysed by 2-oxoglutarate dehydrogenase E1 component: Ogdhl, Ogdh.
Links Thiamin diphosphate + 3-Methyl-2-oxobutanoic acid and 2-Methyl-1-hydroxypropyl-ThPP. 3-Methyl-2-oxobutanoic acid + Thiamin diphosphate <=> 2-Methyl-1-hydroxypropyl-ThPP + CO2 (R07599, EC 1.2.4.4). Catalysed by 2-oxoisovalerate dehydrogenase E1 component subunit alpha: Bckdha (127673154); 2-oxoisovalerate dehydrogenase E1 component subunit beta: 127666614, Bckdhb (127688763).
Links 2-Methyl-1-hydroxypropyl-ThPP + Enzyme N6-(lipoyl)lysine and Thiamin diphosphate + [Dihydrolipoyllysine-residue (2-methylpropanoyl)transferase] S-(2-methylpropanoyl)dihydrolipoyllysine. 2-Methyl-1-hydroxypropyl-ThPP + Enzyme N6-(lipoyl)lysine <=> [Dihydrolipoyllysine-residue (2-methylpropanoyl)transferase] S-(2-methylpropanoyl)dihydrolipoyllysine + Thiamin diphosphate (R07600, EC 1.2.4.4). Catalysed by 2-oxoisovalerate dehydrogenase E1 component subunit alpha: Bckdha; 2-oxoisovalerate dehydrogenase E1 component subunit beta: 127666614, Bckdhb.
Links Thiamin diphosphate + 4-Methyl-2-oxopentanoate and 3-Methyl-1-hydroxybutyl-ThPP. 4-Methyl-2-oxopentanoate + Thiamin diphosphate <=> 3-Methyl-1-hydroxybutyl-ThPP + CO2 (R07601, EC 1.2.4.4). Catalysed by 2-oxoisovalerate dehydrogenase E1 component subunit alpha: Bckdha; 2-oxoisovalerate dehydrogenase E1 component subunit beta: 127666614, Bckdhb.
Links 3-Methyl-1-hydroxybutyl-ThPP + Enzyme N6-(lipoyl)lysine and Thiamin diphosphate + [Dihydrolipoyllysine-residue (2-methylpropanoyl)transferase] S-(3-methylbutanoyl)dihydrolipoyllysine. 3-Methyl-1-hydroxybutyl-ThPP + Enzyme N6-(lipoyl)lysine <=> [Dihydrolipoyllysine-residue (2-methylpropanoyl)transferase] S-(3-methylbutanoyl)dihydrolipoyllysine + Thiamin diphosphate (R07602, EC 1.2.4.4). Catalysed by 2-oxoisovalerate dehydrogenase E1 component subunit alpha: Bckdha; 2-oxoisovalerate dehydrogenase E1 component subunit beta: 127666614, Bckdhb.
Links Thiamin diphosphate + (S)-3-Methyl-2-oxopentanoic acid and 2-Methyl-1-hydroxybutyl-ThPP. (S)-3-Methyl-2-oxopentanoic acid + Thiamin diphosphate <=> 2-Methyl-1-hydroxybutyl-ThPP + CO2 (R07603, EC 1.2.4.4). Catalysed by 2-oxoisovalerate dehydrogenase E1 component subunit alpha: Bckdha; 2-oxoisovalerate dehydrogenase E1 component subunit beta: 127666614, Bckdhb.
Links 2-Methyl-1-hydroxybutyl-ThPP + Enzyme N6-(lipoyl)lysine and Thiamin diphosphate + [Dihydrolipoyllysine-residue (2-methylpropanoyl)transferase] S-(2-methylbutanoyl)dihydrolipoyllysine. 2-Methyl-1-hydroxybutyl-ThPP + Enzyme N6-(lipoyl)lysine <=> [Dihydrolipoyllysine-residue (2-methylpropanoyl)transferase] S-(2-methylbutanoyl)dihydrolipoyllysine + Thiamin diphosphate (R07604, EC 1.2.4.4). Catalysed by 2-oxoisovalerate dehydrogenase E1 component subunit alpha: Bckdha; 2-oxoisovalerate dehydrogenase E1 component subunit beta: 127666614, Bckdhb.
Thiamin diphosphate + 2-Oxoadipate => 4-Carboxy-1-hydroxybutyryl-ThPP. 2-Oxoadipate + Thiamin diphosphate <=> 4-Carboxy-1-hydroxybutyryl-ThPP + CO2 (R13166, EC 1.2.4.-). Catalysed by 2-oxoadipate dehydrogenase E1 component: Dhtkd1 (127665270).
4-Carboxy-1-hydroxybutyryl-ThPP + Enzyme N6-(lipoyl)lysine <=> [Dihydrolipoyllysine-residue succinyltransferase] S-glutaryldihydrolipoyllysine + Thiamin diphosphate (R13167, EC 1.2.4.-). Catalysed by 2-oxoadipate dehydrogenase E1 component: Dhtkd1.
[Dihydrolipoyllysine-residue succinyltransferase] S-glutaryldihydrolipoyllysine => Enzyme N6-(dihydrolipoyl)lysine + Glutaryl-CoA. Glutaryl-CoA + Enzyme N6-(dihydrolipoyl)lysine <=> CoA + [Dihydrolipoyllysine-residue succinyltransferase] S-glutaryldihydrolipoyllysine (R02571, EC 2.3.1.61). Catalysed by 2-oxoglutarate dehydrogenase E2 component (dihydrolipoamide succinyltransferase): Dlst (127687112).
[Dihydrolipoyllysine-residue succinyltransferase] S-succinyldihydrolipoyllysine => Succinyl-CoA + Enzyme N6-(dihydrolipoyl)lysine. Succinyl-CoA + Enzyme N6-(dihydrolipoyl)lysine <=> CoA + [Dihydrolipoyllysine-residue succinyltransferase] S-succinyldihydrolipoyllysine (R02570, EC 2.3.1.61). Catalysed by 2-oxoglutarate dehydrogenase E2 component (dihydrolipoamide succinyltransferase): Dlst.
(R)-Lipoate => Lipoyl-AMP. ATP + (R)-Lipoate <=> Diphosphate + Lipoyl-AMP (R07770, EC 6.3.1.20). Catalysed by medium-chain acyl-CoA ligase / lipoate-activating enzyme: Acsm1 (127679305).
Lipoyl-AMP => Enzyme N6-(lipoyl)lysine. Lipoyl-AMP + Lipoyl-carrier protein E2 <=> Enzyme N6-(lipoyl)lysine + AMP (R12450). Catalysed by lipoyltransferase 1: Lipt1.

The pathway described above: Lipoic acid metabolism - Apodemus sylvaticus (European woodmouse)
KEGG pathway asyl00785
Class: Metabolism > Metabolism of cofactors and vitamins

Modules complete in this genome:
Glycine cleavage system (M00621)
Pyruvate oxidation, pyruvate => acetyl-CoA (M00307)
Lipoic acid biosynthesis, eukaryotes, octanoyl-ACP => dihydrolipoyl-H (M00882)
Lipoic acid biosynthesis, animals and bacteria, octanoyl-ACP => dihydrolipoyl-H => dihydrolipoyl-E2 (M00883)
